L-histidine biosynthesis in Cryobacterium tagatosivorans

Class: Amino-acid biosynthesis. Proteins placed by automatic annotation (unreviewed entries).

Sub-pathway: L-histidine from 5-phospho-alpha-D-ribose 1-diphosphate
Step 1 of 9: ATP phosphoribosyltransferase (EC 2.4.2.17). Genes: hisG (E3O23_02135, A0A4R8UIA7)
  1-(5-phospho-beta-D-ribosyl)-ATP + diphosphate = 5-phospho-alpha-D-ribose 1-diphosphate + ATP [RHEA:18473]
Step 2 of 9: phosphoribosyl-ATP diphosphatase (EC 3.6.1.31). Genes: hisE (E3O23_02140, A0A4R8UID9)
  1-(5-phospho-beta-D-ribosyl)-ATP + H2O = 1-(5-phospho-beta-D-ribosyl)-5'-AMP + diphosphate + H(+) [RHEA:22828]
Step 3 of 9: phosphoribosyl-AMP cyclohydrolase (EC 3.5.4.19); phosphoribosyl-ATP diphosphatase (EC 3.6.1.31). Genes: hisI (E3O23_02125, A0A4R8UH18)
  1-(5-phospho-beta-D-ribosyl)-5'-AMP + H2O = 1-(5-phospho-beta-D-ribosyl)-5-[(5-phospho-beta-D-ribosylamino)methylideneamino]imidazole-4-carboxamide [RHEA:20049]
  1-(5-phospho-beta-D-ribosyl)-ATP + H2O = 1-(5-phospho-beta-D-ribosyl)-5'-AMP + diphosphate + H(+) [RHEA:22828]
Step 4 of 9: 1-(5-phosphoribosyl)-5-[(5-phosphoribosylamino)methylideneamino]imidazole-4-carboxamide isomerase (EC 5.3.1.16). Genes: priA (E3O23_01460, A0A4R8UII2)
  1-(5-phospho-beta-D-ribosyl)-5-[(5-phospho-beta-D-ribosylamino)methylideneamino]imidazole-4-carboxamide = 5-[(5-phospho-1-deoxy-D-ribulos-1-ylimino)methylamino]-1-(5-phospho-beta-D-ribosyl)imidazole-4-carboxamide [RHEA:15469]
Step 5 of 9: imidazole glycerol-phosphate synthase (EC 4.3.2.10). Genes: hisF (E3O23_02130, A0A4R8UJC4)
  5-[(5-phospho-1-deoxy-D-ribulos-1-ylimino)methylamino]-1-(5-phospho-beta-D-ribosyl)imidazole-4-carboxamide + L-glutamine = D-erythro-1-(imidazol-4-yl)glycerol 3-phosphate + 5-amino-1-(5-phospho-beta-D-ribosyl)imidazole-4-carboxamide + L-glutamate + H(+) [RHEA:24793]
Step 5 of 9: imidazole glycerol-phosphate synthase (EC 4.3.2.10); glutaminase (EC 3.5.1.2). Genes: hisH (E3O23_01465, A0A4R8UHF9)
  5-[(5-phospho-1-deoxy-D-ribulos-1-ylimino)methylamino]-1-(5-phospho-beta-D-ribosyl)imidazole-4-carboxamide + L-glutamine = D-erythro-1-(imidazol-4-yl)glycerol 3-phosphate + 5-amino-1-(5-phospho-beta-D-ribosyl)imidazole-4-carboxamide + L-glutamate + H(+) [RHEA:24793]
  L-glutamine + H2O = L-glutamate + NH4(+) [RHEA:15889]
Step 6 of 9: imidazoleglycerol-phosphate dehydratase (EC 4.2.1.19). Genes: hisB (E3O23_01470, A0A4R8UJT6)
  D-erythro-1-(imidazol-4-yl)glycerol 3-phosphate = 3-(imidazol-4-yl)-2-oxopropyl phosphate + H2O [RHEA:11040]
Step 7 of 9: histidinol-phosphate transaminase (EC 2.6.1.9). Genes: hisC (E3O23_01475, A0A4R8UIT4)
  L-histidinol phosphate + 2-oxoglutarate = 3-(imidazol-4-yl)-2-oxopropyl phosphate + L-glutamate [RHEA:23744]
Step 9 of 9: histidinol dehydrogenase (EC 1.1.1.23). Genes: hisD (E3O23_07400, A0A4R8UEP4)
  L-histidinol + 2 NAD(+) + H2O = L-histidine + 2 NADH + 3 H(+) [RHEA:20641]
